Selenocysteinyl-tRNA(Sec) biosynthesis in Circinella minor

Class: Aminoacyl-tRNA biosynthesis. Proteins placed by automatic annotation (unreviewed entries).

Other members. Genes: INT45_001337 (A0A8H7S5Z8), INT45_007144 (A0A8H7VMC0), INT45_010867 (A0A8H7VQD2)
